Organism: Methylobacterium oryzae CBMB20. Proteins placed by automatic annotation (unreviewed entries).

Sub-pathway: GDP-L-fucose from GDP-alpha-D-mannose
Step 2 of 2: GDP-L-fucose synthase (EC 1.1.1.271). Genes: fcl (MOC_3210, A0A089NWN7), fcl (MOC_1419, A0A089Q3L3)
  GDP-beta-L-fucose + NADP(+) = GDP-4-dehydro-alpha-D-rhamnose + NADPH + H(+) [RHEA:18885]

Pathway: GDP-L-fucose biosynthesis via de novo pathway (nucleotide-sugar biosynthesis) in Methylobacterium oryzae CBMB20.
